MapMan bin: Vesicle trafficking > multi-pathway trafficking regulation > target membrane fusion > SNARE membrane fusion complexes > Qb-type SNARE components > membrin-group component
Species: Marchantia polymorpha
Database: MapMan bin assignment (MapMan store resource 538)
Identifier: 22.5.3.1.2.2
Parent bin: Vesicle trafficking > multi-pathway trafficking regulation > target membrane fusion > SNARE membrane fusion complexes > Qb-type SNARE components

Genes assigned to this bin (1):
- mapoly0001s0234
